One subsystem of Gut microbiome atlas model msp_0643, a genome-scale metabolic model of unclassified Clostridiales 5 (metagenomic species pangenome msp_0643): 5 reactions.
The model file names no subsystems; reactions are grouped by the subsystem or pathway that their identifiers have in BiGG, VMH, KEGG or MetaCyc, so a group may be only a fragment of its pathway.

- NADH + 2 H+ + Hydroxylamine → H2O + NAD + NH3 in the cytosol. Ammonia:(acceptor) oxidoreductase (EC 1.7.1.10, 1.7.99.1), no gene assigned.
- ADP + Carbamoylphosphate → ATP + H+ + Carbamate in the cytosol. ATP:carbamate phosphotransferase (EC 2.7.2.2), no gene assigned.
- O2 + FMNH2 + Ethylnitronate → H2O + FMN + Acetaldehyde + Nitrite in the cytosol. ethylnitronate:oxygen 2-oxidoreductase (nitrite-forming) (EC 1.13.12.16), no gene assigned.
- 2 H+ + Nitrite + Cytochrome c2+ → H2O + Cytochrome c3+ + NO in the cytosol. Ferrocytochrome-c:oxygen oxidoreductase (EC 1.7.2.1), no gene assigned.
- 2 H2O + NH3 + 6 Cytochrome c3+ → 8 H+ + Nitrite + 6 Cytochrome c2+ in the cytosol. ammonia:ferricytochrome-c oxidoreductase (EC 1.7.2.2), no gene assigned.

Subsystem: Nitrogen metabolism